Pathway: Viral life cycle - HIV-1 - Bdellovibrio reynosensis
KEGG pathway brey03250
Organism: Bdellovibrio reynosensis (Prokaryotes > Bacteria > Bdellovibrionota > Bdellovibrio)
The steps and any description are KEGG's general ones. This genome's genes are matched to them by orthology.
Only part of this genome's gene assignments is listed here.
Class: Genetic Information Processing > Information processing in viruses

Genes:
MNR06_11175: peptidylprolyl isomerase [K03767; EC 5.2.1.8]
